5-phospho-alpha-D-ribose 1-diphosphate biosynthesis in Sulfitobacter undariae

Class: Metabolic intermediate biosynthesis. Proteins placed by automatic annotation (unreviewed entries).

Sub-pathway: 5-phospho-alpha-D-ribose 1-diphosphate from D-ribose 5-phosphate (route I)
Step 1 of 1: ribose-phosphate diphosphokinase (EC 2.7.6.1). Genes: prs (GGR95_000880, A0A7W6E5Y4)
  D-ribose 5-phosphate + ATP = 5-phospho-alpha-D-ribose 1-diphosphate + AMP + H(+) [RHEA:15609]

Sub-pathway: 5-phospho-alpha-D-ribose 1-diphosphate from D-ribose 5-phosphate (route II)
Step 3 of 3: ribose 1,5-bisphosphate phosphokinase (EC 2.7.4.23). Genes: phnN (GGR95_003074, A0A7W6H235)
  alpha-D-ribose 1,5-bisphosphate + ATP = 5-phospho-alpha-D-ribose 1-diphosphate + ADP [RHEA:20109]
